L-threonine biosynthesis in Corynebacterium sanguinis

Class: Amino-acid biosynthesis. Proteins placed by automatic annotation (unreviewed entries).

Sub-pathway: L-threonine from L-aspartate
Step 1 of 5: aspartate kinase (EC 2.7.2.4). Genes: H0H28_02810 (A0A838WR81)
  L-aspartate + ATP = 4-phospho-L-aspartate + ADP [RHEA:23776]
Step 2 of 5: aspartate-semialdehyde dehydrogenase (EC 1.2.1.11). Genes: asd (H0H28_02815, A0A838WU40)
  L-aspartate 4-semialdehyde + phosphate + NADP(+) = 4-phospho-L-aspartate + NADPH + H(+) [RHEA:24284]
Step 3 of 5: homoserine dehydrogenase (EC 1.1.1.3). Genes: H0H28_05550 (A0A6C1TUU9)
  L-homoserine + NAD(+) = L-aspartate 4-semialdehyde + NADH + H(+) [RHEA:15757]
  L-homoserine + NADP(+) = L-aspartate 4-semialdehyde + NADPH + H(+) [RHEA:15761]
Step 4 of 5: homoserine kinase (EC 2.7.1.39). Genes: thrB (H0H28_05555, A0A838X258)
  L-homoserine + ATP = O-phospho-L-homoserine + ADP + H(+) [RHEA:13985]
